AMP biosynthesis via de novo pathway in Fistulifera solaris

Class: Purine metabolism. Proteins placed by automatic annotation (unreviewed entries).

Sub-pathway: AMP from IMP
Step 1 of 2: adenylosuccinate synthase (EC 6.3.4.4). Genes: FisN_22Lh134 (A0A1Z5JBR9), FisN_22Hh134 (A0A1Z5JPX1)
  IMP + L-aspartate + GTP = N(6)-(1,2-dicarboxyethyl)-AMP + GDP + phosphate + 2 H(+) [RHEA:15753]
Step 2 of 2: adenylosuccinate lyase (EC 4.3.2.2). Genes: FisN_1Hh103 (A0A1Z5JEI4), FisN_1Lh103 (A0A1Z5K4Z2)
  (2S)-2-[5-amino-1-(5-phospho-beta-D-ribosyl)imidazole-4-carboxamido]succinate = 5-amino-1-(5-phospho-beta-D-ribosyl)imidazole-4-carboxamide + fumarate [RHEA:23920]
  N(6)-(1,2-dicarboxyethyl)-AMP = fumarate + AMP [RHEA:16853]
